Inositol phosphate metabolism - Candidatus Paracaedimonas acanthamoebae
KEGG pathway caq00562
Organism: Candidatus Paracaedimonas acanthamoebae (Prokaryotes > Bacteria > Alphaproteobacteria > Paracaedimonas)
Derived from the reference map by orthology, which does not show that the pathway is active here.
Class: Metabolism > Carbohydrate metabolism

[Reactions]
1D-myo-Inositol 3-phosphate => myo-Inositol. 1D-myo-Inositol 3-phosphate + H2O <=> myo-Inositol + Orthophosphate (R01187, EC 3.1.3.25). Catalysed by myo-inositol-1(or 4)-monophosphatase: IM40_08895.
Inositol 1-phosphate => myo-Inositol. Inositol 1-phosphate + H2O <=> myo-Inositol + Orthophosphate (R01185, EC 3.1.3.25). Catalysed by myo-inositol-1(or 4)-monophosphatase: IM40_08895.
Glycerone phosphate => D-Glyceraldehyde 3-phosphate. D-Glyceraldehyde 3-phosphate <=> Glycerone phosphate (R01015, EC 5.3.1.1). Catalysed by triosephosphate isomerase (TIM): IM40_03130.
myo-Inositol 4-phosphate => myo-Inositol. myo-Inositol 4-phosphate + H2O <=> myo-Inositol + Orthophosphate (R01186, EC 3.1.3.25). Catalysed by myo-inositol-1(or 4)-monophosphatase: IM40_08895.
